Organism: Mus musculus (translated from human by orthology)
Evidence: text mining, prediction, high-throughput screens or automatic expansion of pathway diagrams; not curated as such by hand

Text-mined or predicted regulation:
1. Transcription factors without a cited paper, each regulates transcription of [this gene product]: E2f4, Ets1, Hnf4a, Tfap2c [PAZAR, DoRothEA confidence D]; Snapc4 [ReMap, DoRothEA confidence D]

Target: Rbbp9
Identifier: O88851
Protein name: Serine hydrolase RBBP9